Porphyrin metabolism - Streptomyces camelliae
KEGG pathway scaj00860
Organism: Streptomyces camelliae (Prokaryotes > Bacteria > Actinomycetota > Streptomyces)
Genes are placed on KEGG's reference pathway by orthology. The organism may not use every step.
Class: Metabolism > Metabolism of cofactors and vitamins

Cobalamin biosynthesis, cobyrinate a,c-diamide => cobalamin (module M00122, complete in this genome)
(1) Cob(II)yrinate a,c diamide => Adenosyl cobyrinate a,c diamide. 2 ATP + 2 Cob(II)yrinate a,c diamide + [Reduced NADPH---hemoprotein reductase] <=> 2 Triphosphate + 2 Adenosyl cobyrinate a,c diamide + [Oxidized NADPH---hemoprotein reductase] (R12184, EC 2.5.1.17). Catalysed by cob(I)alamin adenosyltransferase: O1G22_13845; cob(I)alamin adenosyltransferase: cobO (O1G22_32300).
(2) Adenosyl cobyrinate a,c diamide => Adenosyl cobyrinate hexaamide. Adenosyl cobyrinate a,c diamide + 4 L-Glutamine + 4 ATP + 4 H2O <=> Adenosyl cobyrinate hexaamide + 4 L-Glutamate + 4 Orthophosphate + 4 ADP (R05225, EC 6.3.5.10). Catalysed by adenosylcobyric acid synthase: O1G22_32315.
(3) Adenosyl cobyrinate hexaamide => Adenosyl cobinamide. ATP + Adenosyl cobyrinate hexaamide + (R)-1-Aminopropan-2-ol <=> ADP + Orthophosphate + Adenosyl cobinamide (R07302, EC 6.3.1.10). Catalysed by adenosylcobinamide-phosphate synthase: O1G22_32320.
(4) Adenosyl cobinamide => Adenosyl cobinamide phosphate. Adenosyl cobinamide + ATP <=> Adenosyl cobinamide phosphate + ADP (R05221, EC 2.7.1.156). Catalysed by adenosylcobinamide kinase / adenosylcobinamide-phosphate guanylyltransferase: O1G22_30355. Alternatively: Adenosyl cobinamide + GTP <=> Adenosyl cobinamide phosphate + GDP (R06558, EC 2.7.1.156). Catalysed by adenosylcobinamide kinase / adenosylcobinamide-phosphate guanylyltransferase: O1G22_30355.
- Alternative to steps 3-4: Adenosyl cobyrinate hexaamide => Adenosyl cobinamide phosphate. Adenosyl cobyrinate hexaamide + D-1-Aminopropan-2-ol O-phosphate + ATP <=> Adenosyl cobinamide phosphate + ADP + Orthophosphate (R06529, EC 6.3.1.10). Catalysed by adenosylcobinamide-phosphate synthase: O1G22_32320.
(5) Adenosyl cobinamide phosphate => Adenosine-GDP-cobinamide. Adenosyl cobinamide phosphate + GTP <=> Adenosine-GDP-cobinamide + Diphosphate (R05222, EC 2.7.7.62). Catalysed by adenosylcobinamide kinase / adenosylcobinamide-phosphate guanylyltransferase: O1G22_30355.
(6) New starting compound: Dimethylbenzimidazole => N1-(5-Phospho-alpha-D-ribosyl)-5,6-dimethylbenzimidazole. Nicotinate D-ribonucleotide + Dimethylbenzimidazole <=> Nicotinate + N1-(5-Phospho-alpha-D-ribosyl)-5,6-dimethylbenzimidazole + H+ (R04148, EC 2.4.2.21). Catalysed by nicotinate-nucleotide--dimethylbenzimidazole phosphoribosyltransferase: cobT (O1G22_30345), cobT (O1G22_33975).
(7) N1-(5-Phospho-alpha-D-ribosyl)-5,6-dimethylbenzimidazole => alpha-Ribazole. N1-(5-Phospho-alpha-D-ribosyl)-5,6-dimethylbenzimidazole + H2O <=> alpha-Ribazole + Orthophosphate (R04594, EC 3.1.3.73). Catalysed by ribonuclease H / adenosylcobalamin/alpha-ribazole phosphatase: O1G22_29560.
(8) Adenosine-GDP-cobinamide + alpha-Ribazole => Cobamide coenzyme. Cobamide coenzyme + GMP <=> Adenosine-GDP-cobinamide + alpha-Ribazole (R05223, EC 2.7.8.26). Catalysed by adenosylcobinamide-GDP ribazoletransferase: O1G22_30325.

Heme biosynthesis, bacteria, glutamyl-tRNA => coproporphyrin III => heme (module M00926, complete in this genome)
(1) L-Glutamyl-tRNA(Glu) => (S)-4-Amino-5-oxopentanoate. L-Glutamyl-tRNA(Glu) + NADPH + H+ <=> (S)-4-Amino-5-oxopentanoate + tRNA(Glu) + NADP+ (R04109, EC 1.2.1.70). Catalysed by glutamyl-tRNA reductase: O1G22_18250.
(2) (S)-4-Amino-5-oxopentanoate => 5-Aminolevulinate. 5-Aminolevulinate <=> (S)-4-Amino-5-oxopentanoate (R02272, EC 5.4.3.8). Catalysed by glutamate-1-semialdehyde 2,1-aminomutase: O1G22_01370, hemL (O1G22_17930).
(3) 5-Aminolevulinate => Porphobilinogen. 2 5-Aminolevulinate <=> Porphobilinogen + 2 H2O (R00036, EC 4.2.1.24). Catalysed by porphobilinogen synthase: hemB (O1G22_18225).
(4) Porphobilinogen => Hydroxymethylbilane. 4 Porphobilinogen + H2O <=> Hydroxymethylbilane + 4 Ammonia (R00084, EC 2.5.1.61). Catalysed by hydroxymethylbilane synthase: hemC (O1G22_18245), hemC (O1G22_38165).
(5) Hydroxymethylbilane => Uroporphyrinogen III. Hydroxymethylbilane <=> Uroporphyrinogen III + H2O (R03165, EC 4.2.1.75). Catalysed by uroporphyrinogen-III synthase: O1G22_25730; uroporphyrinogen III methyltransferase / synthase: O1G22_18240.
(6) Uroporphyrinogen III => Coproporphyrinogen III. Uroporphyrinogen III <=> Coproporphyrinogen III + 4 CO2 (R03197, EC 4.1.1.37). Catalysed by uroporphyrinogen decarboxylase: hemE (O1G22_10170).
(7) Coproporphyrinogen III => Coproporphyrin III. Coproporphyrinogen III + 3 Oxygen <=> Coproporphyrin III + 3 Hydrogen peroxide (R04178, EC 1.3.3.15). Catalysed by protoporphyrinogen/coproporphyrinogen III oxidase: hemG (O1G22_10145).
(8) Coproporphyrin III => Fe-coproporphyrin III. Fe-coproporphyrin III + 2 H+ <=> Coproporphyrin III + Fe2+ (R11329, EC 4.99.1.9). Catalysed by protoporphyrin/coproporphyrin ferrochelatase: O1G22_11055.
(9) Fe-coproporphyrin III => Heme. Fe-coproporphyrin III + 2 Hydrogen peroxide <=> Heme + 2 CO2 + 4 H2O (R11522, EC 1.3.98.5). Catalysed by hydrogen peroxide-dependent heme synthase: O1G22_10140.

Siroheme biosynthesis, glutamyl-tRNA => siroheme (module M00846, complete in this genome)
(1) L-Glutamyl-tRNA(Glu) => (S)-4-Amino-5-oxopentanoate. Reaction R04109 (O1G22_18250), as in step 1 of module M00926.
(2) (S)-4-Amino-5-oxopentanoate => 5-Aminolevulinate. Reaction R02272 (O1G22_01370, hemL), as in step 2 of module M00926.
(3) 5-Aminolevulinate => Porphobilinogen. Reaction R00036 (hemB), as in step 3 of module M00926.
(4) Porphobilinogen => Hydroxymethylbilane. Reaction R00084 (hemC), as in step 4 of module M00926.
(5) Hydroxymethylbilane => Uroporphyrinogen III. Reaction R03165 (O1G22_25730, O1G22_18240), as in step 5 of module M00926.
(6) Uroporphyrinogen III => Precorrin 2. 2 S-Adenosyl-L-methionine + Uroporphyrinogen III <=> 2 S-Adenosyl-L-homocysteine + Precorrin 2 (R03194, EC 2.1.1.107). Catalysed by uroporphyrin-III C-methyltransferase / precorrin-2 dehydrogenase / sirohydrochlorin ferrochelatase: cobA (O1G22_33980); uroporphyrinogen III methyltransferase / synthase: O1G22_18240.
(7) Precorrin 2 => Sirohydrochlorin. Precorrin 2 + NAD+ <=> Sirohydrochlorin + NADH + H+ (R03947, EC 1.3.1.76). Catalysed by uroporphyrin-III C-methyltransferase / precorrin-2 dehydrogenase / sirohydrochlorin ferrochelatase: cobA.
(8) Sirohydrochlorin => Siroheme. Siroheme + 2 H+ <=> Fe2+ + Sirohydrochlorin (R02864, EC 4.99.1.4). Catalysed by uroporphyrin-III C-methyltransferase / precorrin-2 dehydrogenase / sirohydrochlorin ferrochelatase: cobA.

Cobalamin biosynthesis, anaerobic, uroporphyrinogen III => sirohydrochlorin => cobyrinate a,c-diamide (module M00924, partly present)
(1) Uroporphyrinogen III => Precorrin 2. Reaction R03194 (cobA, O1G22_18240), as in step 6 of module M00846.
(2) Precorrin 2 => Sirohydrochlorin. Reaction R03947 (cobA), as in step 7 of module M00846.
(3) Sirohydrochlorin => Cobalt-sirohydrochlorin. Sirohydrochlorin + Cobalt ion <=> Cobalt-sirohydrochlorin + 2 H+ (R05807, EC 4.99.1.3). Catalysed by sirohydrochlorin cobaltochelatase: O1G22_32260.
(4) Cobalt-sirohydrochlorin => Cobalt-factor III. Cobalt-sirohydrochlorin + S-Adenosyl-L-methionine <=> Cobalt-factor III + S-Adenosyl-L-homocysteine (R05808, EC 2.1.1.151). Catalysed by precorrin-2/cobalt-factor-2 C20-methyltransferase: cobI (O1G22_32290).
(5) Cobalt-factor III => Cobalt-precorrin 4. S-Adenosyl-L-methionine + Cobalt-factor III + Reduced acceptor <=> S-Adenosyl-L-homocysteine + Cobalt-precorrin 4 + Acceptor (R11580, EC 2.1.1.272). Catalysed by cobalt-precorrin 5A hydrolase / cobalt-factor III methyltransferase / precorrin-3B C17-methyltransferase: cobJ (O1G22_32270).
(6) Cobalt-precorrin 4 => Cobalt-precorrin 5A. Cobalt-precorrin 4 + S-Adenosyl-L-methionine <=> Cobalt-precorrin 5A + S-Adenosyl-L-homocysteine (R05810, EC 2.1.1.271). Catalysed by precorrin-4/cobalt-precorrin-4 C11-methyltransferase: cobM (O1G22_32280).
(7) Cobalt-precorrin 5A => Cobalt-precorrin 5B. Cobalt-precorrin 5A + H2O <=> Cobalt-precorrin 5B + Acetaldehyde (R07772, EC 3.7.1.12). Catalysed by cobalt-precorrin 5A hydrolase / cobalt-factor III methyltransferase / precorrin-3B C17-methyltransferase: cobJ.
(8) Cobalt-precorrin 5B => Cobalt-precorrin 6. Reaction R07773. No gene is listed for this step.
(9) Cobalt-precorrin 6 => Cobalt-dihydro-precorrin 6. Cobalt-precorrin 6 + NADH + H+ <=> Cobalt-dihydro-precorrin 6 + NAD+ (R05812, EC 1.3.1.106). Catalysed by precorrin-6A/cobalt-precorrin-6A reductase: O1G22_06715.
(10) Cobalt-dihydro-precorrin 6 => Cobalt-precorrin 7. Cobalt-dihydro-precorrin 6 + S-Adenosyl-L-methionine <=> Cobalt-precorrin 7 + S-Adenosyl-L-homocysteine + CO2 (R07774, EC 2.1.1.196). Catalysed by precorrin-6B C5,15-methyltransferase / cobalt-precorrin-6B C5,C15-methyltransferase: cbiE (O1G22_32275), cbiE (O1G22_33970).
(11) Cobalt-precorrin 7 => Cobalt-precorrin 8. Cobalt-precorrin 7 + S-Adenosyl-L-methionine <=> Cobalt-precorrin 8 + S-Adenosyl-L-homocysteine (R07775, EC 2.1.1.289). Catalysed by precorrin-6B C5,15-methyltransferase / cobalt-precorrin-6B C5,C15-methyltransferase: cbiE.
(12) Cobalt-precorrin 8 <=> Cobyrinate (R05814, EC 5.4.99.60). Catalysed by precorrin-8X/cobalt-precorrin-8 methylmutase: O1G22_32265.
(13) Cobyrinate => Cob(II)yrinate a,c diamide. Cobyrinate + 2 L-Glutamine + 2 ATP + 2 H2O <=> Cob(II)yrinate a,c diamide + 2 L-Glutamate + 2 ADP + 2 Orthophosphate (R05815, EC 6.3.5.11). Catalysed by cobyrinic acid a,c-diamide synthase: O1G22_32295.

Cobalamin biosynthesis, aerobic, uroporphyrinogen III => precorrin 2 => cobyrinate a,c-diamide (module M00925, partly present)
(1) Uroporphyrinogen III => Precorrin 2. Reaction R03194 (cobA, O1G22_18240), as in step 6 of module M00846.
(2) Precorrin 2 => Precorrin 3A. S-Adenosyl-L-methionine + Precorrin 2 <=> S-Adenosyl-L-homocysteine + Precorrin 3A + H+ (R03948, EC 2.1.1.130). Catalysed by precorrin-2/cobalt-factor-2 C20-methyltransferase: cobI.
(3) Precorrin 3A => Precorrin 3B. Reaction R05217. No gene is listed for this step.
(4) Precorrin 3B => Precorrin 4. S-Adenosyl-L-methionine + Precorrin 3B <=> S-Adenosyl-L-homocysteine + Precorrin 4 (R05180, EC 2.1.1.131). Catalysed by cobalt-precorrin 5A hydrolase / cobalt-factor III methyltransferase / precorrin-3B C17-methyltransferase: cobJ.
(5) Precorrin 4 => Precorrin 5. S-Adenosyl-L-methionine + Precorrin 4 <=> S-Adenosyl-L-homocysteine + Precorrin 5 (R05181, EC 2.1.1.133). Catalysed by precorrin-4/cobalt-precorrin-4 C11-methyltransferase: cobM.
(6) Precorrin 5 => Precorrin 6X. Precorrin 6X + Acetate + S-Adenosyl-L-homocysteine <=> Precorrin 5 + S-Adenosyl-L-methionine + H2O (R05219, EC 2.1.1.152). Catalysed by precorrin-6A synthase: cobF (O1G22_06700).
(7) Precorrin 6X => Precorrin 6Y. Precorrin 6Y + NADP+ <=> Precorrin 6X + NADPH + H+ (R05150, EC 1.3.1.54). Catalysed by precorrin-6A/cobalt-precorrin-6A reductase: O1G22_06715.
(8) Precorrin 6Y => Precorrin 8X. 2 S-Adenosyl-L-methionine + Precorrin 6Y <=> 2 S-Adenosyl-L-homocysteine + Precorrin 8X + CO2 (R05149, EC 2.1.1.132). Catalysed by precorrin-6B C5,15-methyltransferase / cobalt-precorrin-6B C5,C15-methyltransferase: cbiE.
(9) Precorrin 8X <=> Hydrogenobyrinate (R05177, EC 5.4.99.61). Catalysed by precorrin-8X/cobalt-precorrin-8 methylmutase: O1G22_32265.
(10) Hydrogenobyrinate => Hydrogenobyrinate a,c diamide. Hydrogenobyrinate + 2 L-Glutamine + 2 ATP + 2 H2O <=> Hydrogenobyrinate a,c diamide + 2 Orthophosphate + 2 L-Glutamate + 2 ADP (R05224, EC 6.3.5.9). Catalysed by cobyrinic acid a,c-diamide synthase: O1G22_32295.
(11) Hydrogenobyrinate a,c diamide => Cob(II)yrinate a,c diamide. Hydrogenobyrinate a,c diamide + Cobalt ion + ATP + H2O <=> Cob(II)yrinate a,c diamide + Orthophosphate + ADP + H+ (R05227, EC 6.6.1.2). Catalysed by cobaltochelatase CobN: cobN (O1G22_32310).

Heme biosynthesis, plants and bacteria, glutamate => heme (module M00121, partly present)
(1) L-Glutamate => L-Glutamyl-tRNA(Glu). tRNA(Glu) + L-Glutamate + ATP <=> L-Glutamyl-tRNA(Glu) + Diphosphate + AMP (R05578, EC 6.1.1.17). Catalysed by glutamyl-tRNA synthetase: gltX (O1G22_12815).
(2) L-Glutamyl-tRNA(Glu) => (S)-4-Amino-5-oxopentanoate. Reaction R04109 (O1G22_18250), as in step 1 of module M00926.
(3) (S)-4-Amino-5-oxopentanoate => 5-Aminolevulinate. Reaction R02272 (O1G22_01370, hemL), as in step 2 of module M00926.
(4) 5-Aminolevulinate => Porphobilinogen. Reaction R00036 (hemB), as in step 3 of module M00926.
(5) Porphobilinogen => Hydroxymethylbilane. Reaction R00084 (hemC), as in step 4 of module M00926.
(6) Hydroxymethylbilane => Uroporphyrinogen III. Reaction R03165 (O1G22_25730, O1G22_18240), as in step 5 of module M00926.
(7) Uroporphyrinogen III => Coproporphyrinogen III. Reaction R03197 (hemE), as in step 6 of module M00926.
(8) Coproporphyrinogen III => Protoporphyrinogen IX. Reaction R03220 or R06895. No gene is listed for this step.
(9) Protoporphyrinogen IX => Protoporphyrin. Protoporphyrinogen IX + 3 Oxygen <=> Protoporphyrin + 3 Hydrogen peroxide (R03222, EC 1.3.3.4). Catalysed by protoporphyrinogen/coproporphyrinogen III oxidase: hemG.
(10) Protoporphyrin => Heme. Protoporphyrin + Fe2+ <=> Heme + 2 H+ (R00310, EC 4.98.1.1). Catalysed by protoporphyrin/coproporphyrin ferrochelatase: O1G22_11055.

Further reactions
- Cob(I)yrinate a,c diamide => Adenosyl cobyrinate a,c diamide. Cob(I)yrinate a,c diamide + ATP <=> Adenosyl cobyrinate a,c diamide + Triphosphate (R05220, EC 2.5.1.17). Catalysed by cob(I)alamin adenosyltransferase: O1G22_13845; cob(I)alamin adenosyltransferase: cobO.
- Uroporphyrinogen I => Coproporphyrinogen I. Uroporphyrinogen I <=> Coproporphyrinogen I + 4 CO2 (R04972, EC 4.1.1.37). Catalysed by uroporphyrinogen decarboxylase: hemE.
- Protoporphyrin => Magnesium protoporphyrin. ATP + Protoporphyrin + Magnesium cation + H2O <=> ADP + Orthophosphate + Magnesium protoporphyrin + 2 H+ (R03877, EC 6.6.1.1). Catalysed by magnesium chelatase subunit D: O1G22_32305.
- Fe2+ => Fe3+. Oxygen + 4 Fe2+ + 4 H+ <=> 4 Fe3+ + 2 H2O (R00078, EC 1.16.3.1). Catalysed by bacterioferritin: bfr (O1G22_30635).
- Heme => Heme O. Heme + H2O + trans,trans-Farnesyl diphosphate <=> Heme O + Diphosphate (R07411, EC 2.5.1.141). Catalysed by heme o synthase: O1G22_31820.
- Heme O => Heme A. Heme O + H2O + 2 Acceptor <=> Heme A + 2 Reduced acceptor (R07412, EC 1.17.99.9). Catalysed by heme a synthase: O1G22_31840.
- Heme => Biliverdin + Fe2+. Heme + 6 Reduced ferredoxin + 3 Oxygen + 6 H+ <=> Biliverdin + Fe2+ + CO + 6 Oxidized ferredoxin + 3 H2O (R11579, EC 1.14.15.20). Catalysed by heme oxygenase (biliverdin-producing, ferredoxin): O1G22_29735.
- Cob(I)alamin => Cobamide coenzyme. ATP + Cob(I)alamin <=> Triphosphate + Cobamide coenzyme (R01492, EC 2.5.1.17). Catalysed by cob(I)alamin adenosyltransferase: O1G22_13845; cob(I)alamin adenosyltransferase: cobO.
- Cobinamide => Adenosyl cobinamide. ATP + Cobinamide <=> Triphosphate + Adenosyl cobinamide (R07268, EC 2.5.1.17). Catalysed by cob(I)alamin adenosyltransferase: O1G22_13845; cob(I)alamin adenosyltransferase: cobO.

Modules complete in this genome
- Cobalamin biosynthesis, cobyrinate a,c-diamide => cobalamin (M00122)
- Siroheme biosynthesis, glutamyl-tRNA => siroheme (M00846)
- Heme biosynthesis, bacteria, glutamyl-tRNA => coproporphyrin III => heme (M00926)
